# Photosynthesis > photophosphorylation > ATP synthase complex > assembly > assembly factor (BFA1)

Organism: Setaria italica
Source: MapMan bin assignment (PLAZA 5.0)

Genes assigned to this bin (2):
- Seita.1G228100
- Seita.9G084500

Identifier: 1.1.9.3.2
Parent bin: Photosynthesis > photophosphorylation > ATP synthase complex > assembly
